Pathway: Nucleocytoplasmic transport - Phaenicophaeus curvirostris (chestnut-breasted malkoha)
KEGG pathway pcur03013
Organism: Phaenicophaeus curvirostris (chestnut-breasted malkoha) (Eukaryotes > Animals > Birds > other Neoaves)
Projected from a reference pathway through KEGG orthologs, so not all of it need apply to this organism.
Only part of this genome's gene assignments is listed here.
Class: Genetic Information Processing > Translation

## Genes
EEF1A1 (138717695): elongation factor 1-alpha [K03231]
EEF1A2 (138728574): elongation factor 1-alpha [K03231]
NMD3 (138724819): 60S ribosomal export protein NMD3 [K07562]
TPR (138723383): nucleoprotein TPR [K09291]
UBE2I (138727678): ubiquitin-conjugating enzyme E2 I [K10577]
SUMO1 (138722530): small ubiquitin-related modifier [K12160]
SUMO3 (138724907): small ubiquitin-related modifier [K12160]
SUMO2 (138728849): small ubiquitin-related modifier [K12160]
RBM8A (138732064): RNA-binding protein 8A [K12876]
MAGOH (138723287): protein mago nashi [K12877]
THOC1 (138719054): THO complex subunit 1 [K12878]
THOC2 (138726123): THO complex subunit 2 [K12879]
THOC3 (138726980): THO complex subunit 3 [K12880]
ALYREF (138728985): THO complex subunit 4 [K12881]
NCBP1 (138733395): nuclear cap-binding protein subunit 1 [K12882]
NCBP2 (138724955): nuclear cap-binding protein subunit 2 [K12883]
138726050: nuclear cap-binding protein subunit 2 [K12883]
EIF4A3 (138718406): ATP-dependent RNA helicase [K13025; EC 5.6.2.7]
SNUPN (138725506): snurportin-1 [K13151]
SRRM1 (138730232): serine/arginine repetitive matrix protein 1 [K13171]
THOC5 (138727980): THO complex subunit 5 [K13174]
THOC7 (138725375): THO complex subunit 7 [K13176]
SEC13 (138725303): protein transport protein SEC13 [K14004]
NXT2 (138726075): NTF2-related export protein 1/2 [K14285]
XPOT (138718364): exportin-T [K14288]
XPO5 (138718156): exportin-5 [K14289]
XPO1 (138717005): exportin-1 [K14290]
PHAX (138733272): phosphorylated adapter RNA export protein [K14291]
NUP50 (138724445): nuclear pore complex protein Nup50 [K14295]
NUP153 (138718921): nuclear pore complex protein Nup153 [K14296]
SEH1L (138719003): nucleoporin SEH1 [K14299]
NUP133 (138718076): nuclear pore complex protein Nup133 [K14300]
NUP107 (138718115): nuclear pore complex protein Nup107 [K14301]
NUP160 (138720835): nuclear pore complex protein Nup160 [K14303]
NUP85 (138728967): nuclear pore complex protein Nup85 [K14304]
NUP58 (138734957): nucleoporin p58/p45 [K14307]
NUP54 (138719690): nuclear pore complex protein Nup54 [K14308]
NUP93 (138726712): nuclear pore complex protein Nup93 [K14309]
NUP188 (138729450): nuclear pore complex protein Nup188 [K14311]
NUP155 (138733019): nuclear pore complex protein Nup155 [K14312]
NUP210 (138725097): nuclear pore complex protein Nup210 [K14314]
NDC1 (138723771): nucleoporin NDC1 [K14315]
RANGAP1 (138719478): Ran GTPase-activating protein 1 [K14319]
AAAS (138732849): aladin isoform X1 [K14320]
CASC3 (138735090): protein CASC3 [K14323]
RNPS1 (138727408): RNA-binding protein with serine-rich domain 1 [K14325]
UPF1 (138731699): regulator of nonsense transcripts 1 [K14326; EC 5.6.2.5, 5.6.2.3]
UPF2 (138726987): regulator of nonsense transcripts 2 [K14327]
UPF3B (138726019): regulator of nonsense transcripts 3 [K14328]
UPF3A (138731488): regulator of nonsense transcripts 3 [K14328]
KPNA5 (138717856): importin subunit alpha-6/7 [K15042]
KPNA6 (138730359): importin subunit alpha-6/7 [K15042]
KPNA7 (138727363): importin subunit alpha-1/8 [K15043]
KPNA2 (138729066): importin subunit alpha-1/8 [K15043]
TNPO3 (138734572): transportin-3 [K15436]
CSE1L (138728633): exportin-2 (importin alpha re-exporter) [K18423]
138730104: ATP-dependent RNA helicase DDX19/DBP5 [K18655; EC 5.6.2.7]
GLE1 (138729180): nucleoporin GLE1 [K18723]
TNPO2 (138734637): transportin-2 [K18727]
138732931: transportin-1 [K18752]
TNPO1 (138733668): transportin-1 [K18752]
IPO7 (138721024): importin-7 [K20223]
IPO9 (138730486): importin-9 [K20224]
TMEM33 (138720185): transmembrane protein 33 [K20724]
KPNA4 (138724817): importin subunit alpha-4/3 [K23583]
KPNA3 (138733934): importin subunit alpha-4/3 [K23583]
KPNA1 (138725425): importin subunit alpha-5 [K23940]
138718208: protein ELYS [K25129]
XPO6 (138727551): exportin-6 [K25204]
